Organism: Gadus morhua. Proteins placed by automatic annotation (unreviewed entries).

Sub-pathway: D-fructose 6-phosphate from N-acetylneuraminate
Step 4 of 5: N-acetylglucosamine-6-phosphate deacetylase (EC 3.5.1.25). Genes: ENSGMOG00000005360.2 (A0A8C4Z263)
  N-acetyl-D-glucosamine 6-phosphate + H2O = D-glucosamine 6-phosphate + acetate [RHEA:22936]

Not placed at a step:
Member: N-acylglucosamine 2-epimerase (EC 5.1.3.8). Genes: renbp (A0A8C5B6Y9)
  an N-acyl-D-glucosamine = an N-acyl-D-mannosamine [RHEA:19033]

Pathway: N-acetylneuraminate degradation (amino-sugar metabolism) in Gadus morhua.
